# Nutrient uptake > metal homeostasis > copper > regulation

Organism: Secale cereale
Source: MapMan bin assignment (PLAZA 5.0)

Nutrient uptake > metal homeostasis > copper > regulation > copper homeostasis regulator (SPL7) (1):
GWHGASIY003366

Nutrient uptake > metal homeostasis > copper > regulation > copper homeostasis co-regulator (KIN17) (2):
- GWHGASIY013265
- GWHGASIY031079

Nutrient uptake > metal homeostasis > copper > regulation > bHLH-Ib-class iron/copper homeostasis regulator (6):
- GWHGASIY034923
- GWHGASIY034922
- GWHGASIY034920
- GWHGASIY011499
- GWHGASIY042660
- GWHGASIY040607

Identifier: 25.4.3.1
Parent bin: Nutrient uptake > metal homeostasis > copper
Child terms with annotated genes: Nutrient uptake > metal homeostasis > copper > regulation > copper homeostasis regulator (SPL7) (1); Nutrient uptake > metal homeostasis > copper > regulation > copper homeostasis co-regulator (KIN17) (2); Nutrient uptake > metal homeostasis > copper > regulation > bHLH-Ib-class iron/copper homeostasis regulator (6)
